Phosphatidylglycerol biosynthesis in Lactobacillus acidophilus NCFM

Class: Phospholipid metabolism. Proteins placed by automatic annotation (unreviewed entries).

Sub-pathway: phosphatidylglycerol from CDP-diacylglycerol
Step 1 of 2: CDP-diacylglycerol--glycerol-3-phosphate 1-phosphatidyltransferase (EC 2.7.8.5). Genes: pgsA (LBA0664, Q5FL83)
  a CDP-1,2-diacyl-sn-glycerol + sn-glycerol 3-phosphate = a 1,2-diacyl-sn-glycero-3-phospho-(1'-sn-glycero-3'-phosphate) + CMP + H(+) [RHEA:12593]
